Glycerolipid metabolism in Saccharomonospora paurometabolica YIM 90007
Subsystem of EMBL GEMs Saccharomonospora paurometabolica YIM 90007, a genome-scale metabolic model of Saccharomonospora paurometabolica YIM 90007. It holds 3 reactions and 4 genes.
The model file names no subsystems; reactions are grouped by the subsystem or pathway that their identifiers have in BiGG, VMH, KEGG or MetaCyc, so a group may be only a fragment of its pathway.

reaction | equation | compartment | EC | gene rule | PMID
Alcohol dehydrogenase  glycerol  NADP | D-Glyceraldehyde + H+ + Nicotinamide adenine dinucleotide phosphate - reduced -> Glycerol + Nicotinamide adenine dinucleotide phosphate | cytosol | 1.1.1.72 | WP_084258556.1 | -
Dihydroxyacetone kinase | ATP + Dihydroxyacetone -> ADP + Dihydroxyacetone phosphate + H+ | cytosol | 2.7.1.29 | WP_007024292.1 | -
D-Glyceraldehyde dehydrogenase | D-Glyceraldehyde + H2O + Nicotinamide adenine dinucleotide -> (R)-Glycerate + 2 H+ + Nicotinamide adenine dinucleotide - reduced | cytosol | 1.2.1.3 | WP_007025221.1 or WP_028662692.1 | -

Genes: WP_084258556.1, WP_007024292.1, WP_007025221.1, WP_028662692.1